N(7)-methylguanine-tRNA biosynthesis in Treponema rectale

Class: tRNA modification. Proteins placed by automatic annotation (unreviewed entries).

Member: tRNA (guanine(46)-N(7))-methyltransferase (EC 2.1.1.33). Genes: trmB (HNP77_000821, A0A840S9U8)
  guanosine(46) in tRNA + S-adenosyl-L-methionine = N(7)-methylguanosine(46) in tRNA + S-adenosyl-L-homocysteine [RHEA:42708]
